Glycine and Serine Metabolism in Nitriliruptor alkaliphilus DSM 45188
Subsystem of EMBL GEMs Nitriliruptor alkaliphilus DSM 45188, a genome-scale metabolic model of Nitriliruptor alkaliphilus DSM 45188. It holds 7 reactions and 10 genes.
The model file names no subsystems; reactions are grouped by the subsystem or pathway that their identifiers have in BiGG, VMH, KEGG or MetaCyc, so a group may be only a fragment of its pathway.

reaction | equation | compartment | EC | gene rule | PMID
Glycerate kinase | ATP + (R)-Glycerate -> D-Glycerate 2-phosphate + ADP + H+ | cytosol | 2.7.1.31 | WP_083441949.1 | -
Phosphoglycerate dehydrogenase | 3-Phospho-D-glycerate + NAD+ -> 3-Phosphohydroxypyruvate + H+ + NADH | cytosol | 1.1.1.95 | WP_052666323.1 | -
Phosphoserine transaminase | 3-Phosphohydroxypyruvate + L-Glutamate -> 2-Oxoglutarate + O-Phospho-L-serine | cytosol | 2.6.1.52 | WP_052667489.1 | -
Phosphoserine phosphatase (L-serine) | H2O + O-Phospho-L-serine -> Phosphate + L-Serine | cytosol | 3.1.3.3 | WP_052666388.1 or WP_083441052.1 | -
Glycine hydroxymethyltransferase, reversible | L-Serine + 5,6,7,8-Tetrahydrofolate <-> Glycine + H2O + 5,10-Methylenetetrahydrofolate | cytosol | 2.1.2.1 | WP_052666213.1 | -
Glycine C-acetyltransferase | Acetyl-CoA + Glycine <-> L-2-Amino-3-oxobutanoate + CoA | cytosol | 2.3.1.37 | WP_052670059.1 | -
L-serine deaminase | L-Serine -> Ammonium + Pyruvate | cytosol | 4.3.1.19 | WP_052664242.1 or WP_052664904.1 or WP_052668876.1 | -

Genes: WP_052666213.1, WP_052670059.1, WP_083441949.1, WP_052666323.1, WP_052667489.1, WP_052666388.1, WP_083441052.1, WP_052664242.1, WP_052664904.1, WP_052668876.1